L-threonine biosynthesis in Nannocystis exedens

Class: Amino-acid biosynthesis. Proteins placed by automatic annotation (unreviewed entries).

Sub-pathway: L-threonine from L-aspartate
Step 1 of 5: aspartate kinase (EC 2.7.2.4). Genes: SAMN02745121_02083 (A0A1I1W4J4), SAMN02745121_04973 (A0A1I2C4Q4)
  L-aspartate + ATP = 4-phospho-L-aspartate + ADP [RHEA:23776]
Step 1 of 5: aspartate kinase (EC 2.7.2.4); homoserine dehydrogenase (EC 1.1.1.3). Genes: SAMN02745121_00220 (A0A1I1T1D6)
  L-aspartate + ATP = 4-phospho-L-aspartate + ADP [RHEA:23776]
  L-homoserine + NAD(+) = L-aspartate 4-semialdehyde + NADH + H(+) [RHEA:15757]
  L-homoserine + NADP(+) = L-aspartate 4-semialdehyde + NADPH + H(+) [RHEA:15761]
Step 3 of 5: homoserine dehydrogenase (EC 1.1.1.3). Genes: SAMN02745121_05493 (A0A1I2DC87)
  L-homoserine + NADP(+) = L-aspartate 4-semialdehyde + NADPH + H(+) [RHEA:15761]
Step 4 of 5: homoserine kinase (EC 2.7.1.39). Genes: thrB (SAMN02745121_02293, A0A1I1WJA8)
  L-homoserine + ATP = O-phospho-L-homoserine + ADP + H(+) [RHEA:13985]
